Purine salvage in Haliscomenobacter hydrossis DSM 1100

Genome GCF_000212735.1 (Bacteroidota); 2 of 5 orthologous groups present.

- XapA, Purine nucleoside phosphorylase (COG0005; EC 2.4.2.1): HALHY_RS12565 (WP_013764918.1, 273 aa)
- HptA, Hypoxanthine-guanine phosphoribosyltransferase (COG0634; EC 2.4.2.8): HALHY_RS16175 (WP_044235177.1, 176 aa)
Not found in this genome: DeoD (COG0813), Apt (COG0503), Hpt1 (COG2236)
